MapMan bin: Phytohormone action > jasmonic acid > biosynthesis > oxophytodienoate export protein (JASSY)
Species: Eucalyptus grandis
Database: MapMan bin assignment (PLAZA 5.0)
Identifier: 11.7.1.5
Parent bin: Phytohormone action > jasmonic acid > biosynthesis

Genes assigned to this bin (1):
- LOC104414205 (uncharacterized LOC104414205)
